# Ascorbate and aldarate metabolism - Enterobacter asburiae L1
KEGG pathway eau00053
Organism: Enterobacter asburiae L1 (Prokaryotes > Bacteria > Enterobacteria > Enterobacter)
Genes are placed on KEGG's reference pathway by orthology. The organism may not use every step.
Class: Metabolism > Carbohydrate metabolism

## UDP-GlcA/GalA biosynthesis, UDP-Glc => UDP-GlcA => UDP-GalA (module M00999, complete in this genome)
Step 1: UDP-glucose => UDP-glucuronate. UDP-glucose + H2O + 2 NAD+ <=> UDP-glucuronate + 2 NADH + 2 H+ (R00286, EC 1.1.1.22). Catalysed by UDPglucose 6-dehydrogenase: DI57_04690.
Step 2: UDP-glucuronate <=> UDP-D-galacturonate (R01385, EC 5.1.3.6). Catalysed by UDP-glucuronate 4-epimerase: DI57_04695.

## Further reactions
Ascorbate => L-Ascorbate 6-phosphate. Protein N(pi)-phospho-L-histidine + Ascorbate <=> Protein histidine + L-Ascorbate 6-phosphate (R07671, EC 2.7.1.194). Catalysed by ascorbate PTS system EIIA or EIIAB component: DI57_03660; ascorbate PTS system EIIB component: DI57_03665; ascorbate PTS system EIIC component: DI57_03670.
L-Ribulose 5-phosphate <=> D-Xylulose 5-phosphate (R05850, EC 5.1.3.4). Catalysed by L-ribulose-5-phosphate 4-epimerase: araD (DI57_15070).
D-Glucuronolactone <=> D-Glucarate. D-Glucuronolactone + NAD+ + 2 H2O <=> D-Glucarate + NADH + H+ (R02957, EC 1.2.1.3). Catalysed by aldehyde dehydrogenase (NAD+): DI57_15715.
D-Glucarate <=> 5-Dehydro-4-deoxy-D-glucarate. D-Glucarate <=> 5-Dehydro-4-deoxy-D-glucarate + H2O (R02752, EC 4.2.1.40). Catalysed by glucarate dehydratase: gudD (DI57_01370).
2,5-Dioxopentanoate <=> 2-Oxoglutarate. 2,5-Dioxopentanoate + NADP+ + H2O <=> 2-Oxoglutarate + NADPH + H+ (R00264, EC 1.2.1.3). Catalysed by aldehyde dehydrogenase (NAD+): DI57_15715.
5-Dehydro-4-deoxy-D-glucarate <=> 2-Hydroxy-3-oxopropanoate + Pyruvate. 5-Dehydro-4-deoxy-D-glucarate <=> Pyruvate + 2-Hydroxy-3-oxopropanoate (R02754, EC 4.1.2.20). Catalysed by 2-dehydro-3-deoxyglucarate aldolase: DI57_21300.
2-Hydroxy-3-oxopropanoate + Pyruvate <=> 2-Dehydro-3-deoxy-D-glucarate (R03277, EC 4.1.2.20). Catalysed by 2-dehydro-3-deoxyglucarate aldolase: DI57_21300.
D-Glucarate <=> 2-Dehydro-3-deoxy-D-glucarate. D-Glucarate <=> 2-Dehydro-3-deoxy-D-glucarate + H2O (R08056, EC 4.2.1.40). Catalysed by glucarate dehydratase: gudD.
D-Galactarate <=> 5-Dehydro-4-deoxy-D-glucarate. D-Galactarate <=> 5-Dehydro-4-deoxy-D-glucarate + H2O (R05608, EC 4.2.1.42). Catalysed by galactarate dehydratase: garD (DI57_21295).

## Modules complete in this genome
UDP-GlcA/GalA biosynthesis, UDP-Glc => UDP-GlcA => UDP-GalA (M00999)
